S-adenosyl-L-methionine biosynthesis in Streptococcus vicugnae

Class: Amino-acid biosynthesis. Proteins placed by automatic annotation (unreviewed entries).

Sub-pathway: S-adenosyl-L-methionine from L-methionine
Step 1 of 1: methionine adenosyltransferase (EC 2.5.1.6). Genes: metK (E0E04_01595, A0A4R5G688)
  L-methionine + ATP + H2O = S-adenosyl-L-methionine + phosphate + diphosphate [RHEA:21080]
